Organism: Desulfotalea psychrophila LSv54. Proteins placed by automatic annotation (unreviewed entries).

Sub-pathway: 1,4-dihydroxy-2-naphthoate from chorismate
Step 6 of 7: 1,4-dihydroxy-2-naphthoyl-CoA synthase (EC 4.1.3.36). Genes: menB (DP0252, Q6ARP4)
  2-succinylbenzoyl-CoA + H(+) = 1,4-dihydroxy-2-naphthoyl-CoA + H2O [RHEA:26562]

Pathway: 1,4-dihydroxy-2-naphthoate biosynthesis (quinol/quinone metabolism) in Desulfotalea psychrophila LSv54.
